EMBL GEMs Bacillus ndiopicus: genome-scale metabolic model of Bacillus ndiopicus
Built automatically with CarveMe from the RefSeq genome (Machado et al. 2018, PMID 30192979).

The model has 1240 reactions, 895 metabolites and 741 genes. Metabolites by compartment: cytosol 642, extracellular space 152, periplasm 101.
The model file names no subsystems; reactions are grouped by the subsystem or pathway that their identifiers have in BiGG, VMH, KEGG or MetaCyc, so a group may be only a fragment of its pathway.

Subsystems (reactions, genes):
- Exchange and demand reactions: 151, 0
- Cofactor and Prosthetic Group Biosynthesis: 94, 96
- Nucleotide Salvage Pathway: 88, 65
- Transport: 79, 88
- Alternate Carbon Metabolism: 60, 59
- Transport, Inner Membrane: 59, 41
- Transport, Outer Membrane Porin: 55, 1
- Membrane Lipid Metabolism: 44, 22
- Cell Envelope Biosynthesis: 39, 31
- Transport, extracellular: 36, 28
- Arginine and proline metabolism: 31, 25
- Glycerophospholipid metabolism: 22, 11
- Inorganic Ion Transport and Metabolism: 22, 9
- Methionine Metabolism: 21, 11
- Amino acids and related molecules: 20, 17
- Tyrosine, Tryptophan, and Phenylalanine Metabolism: 20, 24
- Valine, leucine, and isoleucine metabolism: 19, 15
- Purine and Pyrimidine Biosynthesis: 19, 22
- Reactions with no subsystem: 18, 16
- Glycolysis / Gluconeogenesis: 16, 22
- Nucleotides and nucleic acids: 13, 8
- Threonine and Lysine Metabolism: 13, 14
- Transport, Outer Membrane: 12, 1
- Cysteine Metabolism: 12, 17
- Citric Acid Cycle: 11, 16
- Carbohydrates and related molecules: 11, 8
- Pentose phosphate pathway: 11, 12
- Murein Recycling: 10, 7
- Histidine metabolism: 10, 12
- Glycine and Serine Metabolism: 10, 11
- Membrane Metabolism: 9, 0
- Pyruvate metabolism: 8, 5
- Folate Metabolism: 8, 8
- Oxidative Phosphorylation: 8, 9
- Alanine and Aspartate Metabolism: 7, 10
- Valine, leucine and isoleucine degradation: 7, 9
- Lipids: 6, 7
- 4 hydroxyphenylacetate catabolism: 5, 2
- Amino Acid Metabolism: 5, 4
- Methylglyoxal Metabolism: 5, 7
- Nitrogen metabolism: 5, 2
- Pyrimidine metabolism: 5, 4
- Anaplerotic Reactions: 5, 5
- Nucleotide Metabolism: 4, 4
- TCA cycle: 4, 4
- Purine metabolism: 4, 4
- Coenzymes and prosthetic groups: 4, 3
- Phosphate and sulfur: 4, 2
- Glutamate metabolism: 4, 4
- Vitamins and Cofactor Biosynthesis: 4, 2
- Tyrosine metabolism: 3, 1
- Fatty Acid Degradation: 3, 7
- Glycerolipid metabolism: 3, 4
- Sulfur metabolism: 3, 2
- Aromatic Compound degradation: 3, 2
- Fatty acid activation: 3, 2
- Fatty Acid Metabolism: 3, 0
- Membrane bioenergetics: 3, 3
- Glyoxylate Metabolism: 3, 2
- Murein Biosynthesis: 3, 4
- 1 2 Propanediol Catabolism: 2, 0
- Nucleotides: 2, 3
- Glycine, serine and threonine metabolism: 2, 3
- Butanoate metabolism: 2, 2
- Other Amino Acid Metabolism: 2, 2
- Secondary transporters: 2, 0
- Folate biosynthesis: 2, 2
- Riboflavin metabolism: 2, 2
- Polyprenyl Metabolism: 2, 1
- Fructose and mannose metabolism: 2, 3
- Galactose metabolism: 2, 0
- Putative Transporters: 2, 1
- Glyoxylate and dicarboxylate metabolism: 2, 3
- Calvin cycle/Pentose phosphate pathway: 2, 1
- Central Metabolism: 2, 4
- Channel-type facilitator: 2, 7
- NAD Metabolism: 2, 3
- Biomass and maintenance functions: 2, 3
- Respiration: 2, 2
- Ubiquinone and other terpenoid-quinone biosynthesis: 1, 1
- Benzoate degradation: 1, 1
- Urea cycle and metabolism of amino groups: 1, 1
- Vitamins & Cofactor Biosynthesis: 1, 2
- Alternate Carbon, Butanediol Metabolism: 1, 3
- Purine metabolism (De novo): 1, 2
- Stickland Reaction: 1, 1
- Redox Metabolism: 1, 1
- Phenylalanine, tyrosine and tryptophan biosynthesis: 1, 2
- Alternate Carbon and Nitrogen source, Amines and Polyamines Metabolism: 1, 1
- Phenylacetyl-CoA pathway: 1, 0
- Fatty acid synthesis: 1, 0
- Methane metabolism: 1, 2
- Energy Metabolism: 1, 0
- Respiratory chain: 1, 0
- Glycolysis: 1, 0
- One carbon pool by folate: 1, 1
- Glutathione metabolism: 1, 1
- Terpenoid backbone biosynthesis: 1, 1
- Starch and sucrose metabolism: 1, 0
- Inositol phosphate metabolism: 1, 0
- Wood Ljungadhl Pathway: 1, 0
- Nicotinate and nicotinamide metabolism: 1, 1
- Phenylalanine metabolism: 1, 0
- Propanoate metabolism: 1, 3
- Carbon fixation: 1, 0
- Alanine, aspartate and glutamate metabolism: 1, 1
- Oxidoreduction of electron transfer metabolites: 1, 1
- SUCC transport: 1, 1
- FUM transport: 1, 0
- Cofactor and Prosthetic Group Metabolism: 1, 5
- ATP-driven transport: 1, 5
- Thiamine metabolism: 1, 1
- Tryptophan metabolism: 1, 2
- Aminosugar metabolism: 1, 1

Biomass reaction Biomass reaction: 0.000215957 10-Formyltetrahydrofolate + 0.497466 L-Alanine + 0.000215957 S-Adenosyl-L-methionine + 0.286451 L-Arginine + 0.233442 L-Asparagine + 0.233442 L-Aspartate + 52.4155 ATP + 0.00504062 Calcium + 0.00504062 Chloride + 0.000557809 Coenzyme A + 9.68419e-05 Co2+ + 0.129292 CTP + 0.000686609 Cu2+ + 0.0886878 L-Cysteine + 0.0253397 DATP + 0.0261638 DCTP + 0.0261638 DGTP + 0.0253397 DTTP + 0.000215957 Flavin adenine dinucleotide oxidized + 0.00650293 Fe2+ + 0.00756142 Fe3+ + 0.254849 L-Glutamine + 0.254849 L-Glutamate + 0.59329 Glycine + 0.208303 GTP + 47.0666 H2O + 0.0917461 L-Histidine + 0.281354 L-Isoleucine + 0.189029 Potassium + 0.436303 L-Leucine + 0.332324 L-Lysine + 0.148832 L-Methionine + 0.00840103 Magnesium + 0.000215957 5,10-Methylenetetrahydrofolate + 0.000669178 Mn2+ + 9.68419e-05 Menaquinol 8 + 0.00177318 Nicotinamide adenine dinucleotide + 0.000432883 Nicotinamide adenine dinucleotide phosphate + 0.179414 L-Phenylalanine + 0.214074 L-Proline + 0.000215957 Pyridoxal 5'-phosphate + 0.000215957 Riboflavin + 0.208977 L-Serine + 0.004201 Sulfate + 0.000215957 5,6,7,8-Tetrahydrofolate + 0.000215957 Thiamine diphosphate + 0.245675 L-Threonine + 0.0550478 L-Tryptophan + 0.133541 L-Tyrosine + 0.0968419 Undecaprenyl-diphospho-N-acetylmuramoyl-(N-acetylglucosamine)-L-ala-D-glu-meso-2,6-diaminopimeloyl-D-ala-D-ala + 0.139553 UTP + 0.409798 L-Valine + 0.000330231 Zinc => 52.2462 ADP + 52.2462 H+ + 52.242 Phosphate + 0.749462 Diphosphate